# Pinene, camphor and geraniol degradation - Ochrobactrum quorumnocens
KEGG pathway och00907
Organism: Ochrobactrum quorumnocens (Prokaryotes > Bacteria > Alphaproteobacteria > Ochrobactrum)
Derived from the reference map by orthology, which does not show that the pathway is active here.
Class: Metabolism > Metabolism of terpenoids and polyketides

## Reactions
  3-Hydroxy-3-(4-methylpent-3-en-1-yl)glutaryl-CoA => 7-Methyl-3-oxo-6-octenoyl-CoA. 3-Hydroxy-3-(4-methylpent-3-en-1-yl)glutaryl-CoA <=> 7-Methyl-3-oxo-6-octenoyl-CoA + Acetate (R08090, EC 4.1.3.4). Catalysed by hydroxymethylglutaryl-CoA lyase: CES85_0038.
  (2E)-5-Methylhexa-2,4-dienoyl-CoA => 3-Hydroxy-5-methylhex-4-enoyl-CoA. (2E)-5-Methylhexa-2,4-dienoyl-CoA + H2O <=> 3-Hydroxy-5-methylhex-4-enoyl-CoA (R08093, EC 4.2.1.17). Catalysed by enoyl-CoA hydratase: CES85_2745, CES85_5783; 3-hydroxyacyl-CoA dehydrogenase / enoyl-CoA hydratase / 3-hydroxybutyryl-CoA epimerase: CES85_4445.
  3-Hydroxy-5-methylhex-4-enoyl-CoA => 5-Methyl-3-oxo-4-hexenoyl-CoA. 3-Hydroxy-5-methylhex-4-enoyl-CoA + NAD+ <=> 5-Methyl-3-oxo-4-hexenoyl-CoA + NADH + H+ (R08094, EC 1.1.1.35). Catalysed by 3-hydroxyacyl-CoA dehydrogenase / enoyl-CoA hydratase / 3-hydroxybutyryl-CoA epimerase: CES85_4445.
  cis-2-Methyl-5-isopropylhexa-2,5-dienoyl-CoA => 3-Hydroxy-2,6-dimethyl-5-methylene-heptanoyl-CoA. cis-2-Methyl-5-isopropylhexa-2,5-dienoyl-CoA + H2O <=> 3-Hydroxy-2,6-dimethyl-5-methylene-heptanoyl-CoA (R06411, EC 4.2.1.17). Catalysed by enoyl-CoA hydratase: CES85_2745, CES85_5783; 3-hydroxyacyl-CoA dehydrogenase / enoyl-CoA hydratase / 3-hydroxybutyryl-CoA epimerase: CES85_4445.
  trans-2-Methyl-5-isopropylhexa-2,5-dienoyl-CoA => 3-Hydroxy-2,6-dimethyl-5-methylene-heptanoyl-CoA. trans-2-Methyl-5-isopropylhexa-2,5-dienoyl-CoA + H2O <=> 3-Hydroxy-2,6-dimethyl-5-methylene-heptanoyl-CoA (R06412, EC 4.2.1.17). Catalysed by enoyl-CoA hydratase: CES85_2745, CES85_5783; 3-hydroxyacyl-CoA dehydrogenase / enoyl-CoA hydratase / 3-hydroxybutyryl-CoA epimerase: CES85_4445.
